Phytohormone action > cytokinin > biosynthesis > cytokinin phosphoribohydrolase
Citrus clementina, MapMan bin assignment (PLAZA 5.0)

Identifier: 11.4.1.2
Parent bin: Phytohormone action > cytokinin > biosynthesis

Genes assigned to this bin (9):
LOC18043082 LOC18034215 LOC18042432 LOC18053299 LOC18034687 LOC18039368 LOC18055768 LOC18037619 LOC18039496
